Organism: Secundilactobacillus mixtipabuli. Proteins placed by automatic annotation (unreviewed entries).

Sub-pathway: protein N(6)-(lipoyl)lysine from lipoate
Step 1 of 2: lipoate--protein ligase (EC 6.3.1.20). Genes: lplA_1 (IWT30_00953, A0A1Z5IB16), lplA_3 (IWT30_01876, A0A1Z5IDS0), lplA_2 (IWT30_01875, A0A1Z5IDY7), lplA_4 (IWT30_02173, A0A1Z5IEP0)
  L-lysyl-[lipoyl-carrier protein] + (R)-lipoate + ATP = N(6)-[(R)-lipoyl]-L-lysyl-[lipoyl-carrier protein] + AMP + diphosphate + H(+) [RHEA:49288]

Pathway: protein lipoylation via exogenous pathway (protein modification) in Secundilactobacillus mixtipabuli.
